AGORA2 Anaerostipes caccae ERR2221232: Unassigned
Organism: Anaerostipes caccae ERR2221232
3 reactions and 3 genes.

reaction | equation | compartment | EC | gene rule | PMID
ATP:(R)-Glycerate 3-Phosphotransferase Ec:2.7.1.31 | ATP + D-glycerate => 3-Phospho-D-glycerate + ADP + H+ | cytosol | 2.7.1.31 | ERR2221232.contigs.RAST.CDS.2703 or ERR2221232.contigs.RAST.CDS.2765 | -
Isocitrate:NADP+ Oxidoreductase (Decarboxylating) Ec:1.1.1.42 | Isocitrate + NADP+ <=> oxalatosuccinate(3-) + H+ + NADPH | cytosol | 1.1.1.42 | ERR2221232.contigs.RAST.CDS.931 | -
Oxalosuccinate:NADP+ Oxidoreductase (Decarboxylating) Ec:1.1.1.42 | oxalatosuccinate(3-) + H+ => 2-Oxoglutarate + CO2 | cytosol | 1.1.1.42 | ERR2221232.contigs.RAST.CDS.931 | -